MapMan bin: RNA processing > RNA surveillance > exosome complex > EXO9 core complex > component CSL4
Species: Solanum lycopersicum
Database: MapMan bin assignment (PLAZA 5.0)
Identifier: 16.4.1.1.8
Parent bin: RNA processing > RNA surveillance > exosome complex > EXO9 core complex

Genes assigned to this bin (1):
- LOC101246918 (uncharacterized LOC101246918)
